Vcam1
Organism: Rattus norvegicus (translated from human by orthology)
Evidence: text mining, prediction, high-throughput screens or automatic expansion of pathway diagrams; not curated as such by hand
Identifier: P29534
Protein name: Vascular cell adhesion protein 1

Text-mined or predicted regulation:
- Gata6 (Transcription factor GATA-6) induces transcription of Vcam1 [ExTRI, GEREDB; PMID 11397697, 19627149, 20864106, 22182512]
- Nfe2l2 (Nuclear factor erythroid 2-related factor 2) represses transcription of Vcam1 [ExTRI, GEREDB; PMID 12370194, 15998244, 16339837]
- Gata3 represses transcription of Vcam1 [ExTRI, GEREDB; PMID 11397697, 19674970]
- Irf2 induces transcription of Vcam1 [ExTRI; PMID 9490737, 9625761]
- Myc (Myc proto-oncogene protein) induces transcription of Vcam1 [GEREDB; PMID 10528192, 11318876]
- Nr4a3 (Nuclear receptor subfamily 4 group A member 3) induces transcription of Vcam1 [ExTRI; PMID 11359843, 20558821]
- Ppard represses transcription of Vcam1 [GEREDB; PMID 11821020, 16115476]
- Sp1 (Transcription factor Sp1) induces transcription of Vcam1 [ExTRI; PMID 11133225, 7499419]
- A0A8I6A803 represses transcription of Vcam1 [GEREDB; PMID 14741380]
- Clock induces transcription of Vcam1 [ExTRI; PMID 24333415]
- Creb1 (Cyclic AMP-responsive element-binding protein 1) induces transcription of Vcam1 [GEREDB; PMID 16715652]
- Epas1 induces transcription of Vcam1 [ExTRI, GEREDB; PMID 18451309]
- Gata4 (Transcription factor GATA-4) induces transcription of Vcam1 [GEREDB; PMID 19627149]
- Id3 (DNA-binding protein inhibitor ID-3) induces transcription of Vcam1 [ExTRI; PMID 23042815]
- Nfatc1 induces transcription of Vcam1 [ExTRI; PMID 16627481]
- Nfkb2 induces transcription of Vcam1 [ARACNe-GTEx, ExTRI, RegNetwork, TRED, DoRothEA confidence D; PMID 9358747]
- Pgr represses transcription of Vcam1 [GEREDB; PMID 11156860]
- Tbx10 induces transcription of Vcam1 [ExTRI; PMID 15661928]
- Transcription factors without a cited paper, each regulates transcription of Vcam1: A0A8I5ZMQ8, Egr1, Gata2, Hnf4a, Tal1 [PAZAR, DoRothEA confidence D]; Ets1 [ARACNe-GTEx, RegNetwork, TRED, DoRothEA confidence D]; Relb, Smad4 [ReMap, DoRothEA confidence D]